UMP biosynthesis via salvage pathway in Sphaerisporangium album

Class: Pyrimidine metabolism. Proteins placed by automatic annotation (unreviewed entries).

Sub-pathway: UMP from uracil
Step 1 of 1: uracil phosphoribosyltransferase (EC 2.4.2.9). Genes: upp (DQ384_18120, A0A367FJP8)
  UMP + diphosphate = 5-phospho-alpha-D-ribose 1-diphosphate + uracil [RHEA:13017]
